Homologous recombination - Pseudomonas tolaasii
KEGG pathway ptol03440
Organism: Pseudomonas tolaasii (Prokaryotes > Bacteria > other Gammaproteobacteria > Pseudomonas)
Derived from the reference map by orthology, which does not show that the pathway is active here.
Only part of this genome's gene assignments is listed here.
Class: Genetic Information Processing > Replication and repair

Homologous recombination (HR) is essential for the accurate repair of DNA double-strand breaks (DSBs), potentially lethal lesions. HR takes place in the late S-G2 phase of the cell cycle and involves the generation of a single-stranded region of DNA, followed by strand invasion, formation of a Holliday junction, DNA synthesis using the intact strand as a template, branch migration and resolution. It is investigated that RecA/Rad51 family proteins play a central role. The breast cancer susceptibility protein Brca2 and the RecQ helicase BLM (Bloom syndrome mutated) are tumor suppressors that maintain genome integrity, at least in part, through HR.

## Genes
* pnp (I7845_24750): polyribonucleotide nucleotidyltransferase [K00962; EC 2.7.7.8]
* ruvC (I7845_23070): crossover junction endodeoxyribonuclease RuvC [K01159; EC 3.1.21.10]
* dnaB (I7845_02770): replicative DNA helicase [K02314; EC 5.6.2.3]
* polA (I7845_00405): DNA polymerase I [K02335; EC 2.7.7.7]
* dnaE (I7845_06390): DNA polymerase III subunit alpha [K02337; EC 2.7.7.7]
* dnaN (I7845_00010): DNA polymerase III subunit beta [K02338; EC 2.7.7.7]
* I7845_05385: DNA polymerase III subunit chi [K02339; EC 2.7.7.7]
* dnaX (I7845_21290): DNA polymerase III subunit gamma/tau [K02343; EC 2.7.7.7]
* ruvB (I7845_23060): holliday junction DNA helicase RuvB [K03551; EC 5.6.2.4]
* recA (I7845_05960): recombination protein RecA [K03553]
* recX (I7845_05965): regulatory protein [K03565]
* recD (I7845_24550): exodeoxyribonuclease V alpha subunit [K03581; EC 3.1.11.5]
* recB (I7845_24555): exodeoxyribonuclease V beta subunit [K03582; EC 3.1.11.5]
* recC (I7845_24560): exodeoxyribonuclease V gamma subunit [K03583; EC 3.1.11.5]
* recO (I7845_05425): DNA repair protein RecO (recombination protein O) [K03584]
* recF (I7845_00015): DNA replication and repair protein RecF [K03629]
* recN (I7845_24870): DNA repair protein RecN (Recombination protein N) [K03631]
* recQ (I7845_20675): DNA helicase RecQ [K03654; EC 5.6.2.4]
* recG (I7845_28305): ATP-dependent DNA helicase RecG [K03655; EC 5.6.2.4]
* I7845_14070: ATP-dependent helicase [K03657; EC 5.6.2.4]
* recR (I7845_21275): recombination protein RecR [K06187]
* recJ (I7845_23505): single-stranded-DNA-specific exonuclease [K07462; EC 3.1.-.-]
